Cellular respiration > oxidative phosphorylation > cytochrome c > CCM cytochrome c maturation system (system I) > CcmABC complex > ATP-binding component CcmA
Spirodela polyrhiza, MapMan bin assignment (MapMan store resource 545)

Identifier: 2.4.4.2.1.1
Parent bin: Cellular respiration > oxidative phosphorylation > cytochrome c > CCM cytochrome c maturation system (system I) > CcmABC complex

Genes assigned to this bin (1):
- spipo1g0121300
